Organism: Falsiruegeria mediterranea M17. Proteins placed by automatic annotation (unreviewed entries).

Sub-pathway: L-cysteine from L-serine
Step 1 of 2: serine O-acetyltransferase (EC 2.3.1.30). Genes: cysE (TRM7615_02979, A0A2R8CAI7)
  L-serine + acetyl-CoA = O-acetyl-L-serine + CoA [RHEA:24560]

Pathway: L-cysteine biosynthesis (amino-acid biosynthesis) in Falsiruegeria mediterranea M17.
